L-methionine biosynthesis via salvage pathway in Maledivibacter halophilus

Class: Amino-acid biosynthesis. Proteins placed by automatic annotation (unreviewed entries).

Other members. Genes: SAMN02194393_04687 (A0A1T5MHD7)
